Organism: Jannaschia seosinensis. Proteins placed by automatic annotation (unreviewed entries).

Sub-pathway: dUMP from dCTP (dUTP route)
Step 2 of 2: dUTP diphosphatase (EC 3.6.1.23). Genes: dut (JSE7799_00778, A0A0M7B7Y0)
  dUTP + H2O = dUMP + diphosphate + H(+) [RHEA:10248]

Pathway: dUMP biosynthesis (pyrimidine metabolism) in Jannaschia seosinensis.
